UMP biosynthesis via de novo pathway in Bifidobacterium aquikefiri

Class: Pyrimidine metabolism. Proteins placed by automatic annotation (unreviewed entries).

Sub-pathway: (S)-dihydroorotate from bicarbonate
Step 1 of 3: carbamoyl-phosphate synthase (glutamine-hydrolyzing) (EC 6.3.5.5); glutaminase (EC 3.5.1.2). Genes: carA (BAQU_1151, A0A261G6M7)
  hydrogencarbonate + L-glutamine + 2 ATP + H2O = carbamoyl phosphate + L-glutamate + 2 ADP + phosphate + 2 H(+) [RHEA:18633]
  L-glutamine + H2O = L-glutamate + NH4(+) [RHEA:15889]
Step 1 of 3: carbamoyl-phosphate synthase (glutamine-hydrolyzing) (EC 6.3.5.5); carbamoyl-phosphate synthase (ammonia) (EC 6.3.4.16). Genes: carB (BAQU_1150, A0A261G6N7)
  hydrogencarbonate + L-glutamine + 2 ATP + H2O = carbamoyl phosphate + L-glutamate + 2 ADP + phosphate + 2 H(+) [RHEA:18633]
  hydrogencarbonate + NH4(+) + 2 ATP = carbamoyl phosphate + 2 ADP + phosphate + 2 H(+) [RHEA:18029]
Step 2 of 3: aspartate carbamoyltransferase (EC 2.1.3.2). Genes: pyrB (BAQU_1099, A0A261G6G2)
  carbamoyl phosphate + L-aspartate = N-carbamoyl-L-aspartate + phosphate + H(+) [RHEA:20013]

Sub-pathway: UMP from orotate
Step 1 of 2: orotate phosphoribosyltransferase (EC 2.4.2.10). Genes: pyrE (BAQU_1093, A0A261G6G8)
  orotidine 5'-phosphate + diphosphate = orotate + 5-phospho-alpha-D-ribose 1-diphosphate [RHEA:10380]
Step 2 of 2: orotidine-5'-phosphate decarboxylase (EC 4.1.1.23). Genes: pyrF (BAQU_1096, A0A261G6K0), BAQU_1149 (A0A261G6K6)
  orotidine 5'-phosphate + H(+) = UMP + CO2 [RHEA:11596]

Not placed at a step:
Member. Genes: pyrD (BAQU_1094, A0A261G6J3)
  (S)-dihydroorotate + A = orotate + AH2 [RHEA:18073]
